Galactose metabolism in Wenyingzhuangia marina

Class: Carbohydrate metabolism. Proteins placed by automatic annotation (unreviewed entries).

Member: UDP-glucose--hexose-1-phosphate uridylyltransferase (EC 2.7.7.12). Genes: SAMN05444281_0697 (A0A1M5T4Y3)
  alpha-D-galactose 1-phosphate + UDP-alpha-D-glucose = alpha-D-glucose 1-phosphate + UDP-alpha-D-galactose [RHEA:13989]
Member: UDP-glucose 4-epimerase (EC 5.1.3.2). Genes: SAMN05444281_0105 (A0A1M5S2Y8)
  UDP-alpha-D-glucose = UDP-alpha-D-galactose [RHEA:22168]
